Xylan degradation in Phaeoacremonium minimum UCRPA7

Class: Glycan degradation. Proteins placed by automatic annotation (unreviewed entries).

Other members. Genes: UCRPA7_4868 (R8BJT1), UCRPA7_2930 (R8BQL1), UCRPA7_2184 (R8BSP6)
